Pathway: Selenocompound metabolism - Citrobacter arsenatis
KEGG pathway cars00450
Organism: Citrobacter arsenatis (Prokaryotes > Bacteria > Enterobacteria > Citrobacter)
Derived from the reference map by orthology, which does not show that the pathway is active here.
Class: Metabolism > Metabolism of other amino acids

## Reactions
- L-Selenocysteine => L-Alanine + Hydrogen selenide. L-Selenocysteine + Reduced acceptor <=> Hydrogen selenide + L-Alanine + Acceptor (R03599, EC 4.4.1.16). Catalysed by cysteine desulfurase / selenocysteine lyase: sufS (E1B03_12165).
- Hydrogen selenide => Selenophosphoric acid. ATP + Hydrogen selenide + H2O <=> AMP + Selenophosphoric acid + Orthophosphate (R03595, EC 2.7.9.3). Catalysed by selenide, water dikinase: selD (E1B03_11685).
- L-Seryl-tRNA(Sec) + Selenophosphoric acid => L-Selenocysteinyl-tRNA(Sec). L-Seryl-tRNA(Sec) + Selenophosphoric acid <=> L-Selenocysteinyl-tRNA(Sec) + Orthophosphate (R08219, EC 2.9.1.1). Catalysed by L-seryl-tRNA(Ser) seleniumtransferase: E1B03_03795, E1B03_25425.
- Selenate => Adenylyl selenate. ATP + Selenate <=> Diphosphate + Adenylyl selenate (R04929, EC 2.7.7.4). Catalysed by sulfate adenylyltransferase subunit 1: cysN (E1B03_21075); sulfate adenylyltransferase subunit 2: cysD (E1B03_21080).
- L-Selenocysteine => L-Selenocystathionine. O-Phosphorylhomoserine + L-Selenocysteine <=> L-Selenocystathionine + Orthophosphate (R04944, EC 2.5.1.48). Catalysed by cystathionine gamma-synthase: metB (E1B03_02105).
- L-Selenocystathionine => Selenohomocysteine. L-Selenocystathionine + H2O <=> Selenohomocysteine + Ammonia + Pyruvate (R04941, EC 4.4.1.13). Catalysed by cysteine-S-conjugate beta-lyase: metC (E1B03_04170), metC (E1B03_22350); cysteine-S-conjugate beta-lyase: E1B03_06125, E1B03_12725.
- Selenohomocysteine => L-Selenomethionine. Selenohomocysteine + 5-Methyltetrahydropteroyltri-L-glutamate <=> L-Selenomethionine + Tetrahydropteroyltri-L-glutamate (R09365, EC 2.1.1.13, 2.1.1.14). Catalysed by 5-methyltetrahydrofolate--homocysteine methyltransferase: metH (E1B03_02525); 5-methyltetrahydropteroyltriglutamate--homocysteine methyltransferase: metE (E1B03_01510).
- L-Selenomethionine => Methaneselenol. L-Selenomethionine + H2O <=> Methaneselenol + Ammonia + 2-Oxobutanoate (R04770, EC 4.4.1.11). Catalysed by methionine-gamma-lyase: megL (E1B03_25125).
- L-Selenomethionine => Selenomethionyl-tRNA(Met). ATP + L-Selenomethionine + tRNA(Met) <=> AMP + Diphosphate + Selenomethionyl-tRNA(Met) (R04773, EC 6.1.1.10). Catalysed by methionyl-tRNA synthetase: metG (E1B03_17520).
- L-Selenocysteine => L-Selenocystathionine. O-Succinyl-L-homoserine + L-Selenocysteine <=> L-Selenocystathionine + Succinate (R04946, EC 2.5.1.48). Catalysed by cystathionine gamma-synthase: metB.
- Selenate => Selenite. Selenite + H2O + Ferricytochrome c <=> Selenate + Ferrocytochrome c (R07229, EC 1.97.1.9). Catalysed by Tat-targeted selenate reductase subunit YnfE: E1B03_12945.
- Selenite => Hydrogen selenide. Hydrogen selenide + 3 NADP+ + 3 H2O <=> Selenite + 3 NADPH + 5 H+ (R03596, EC 1.8.1.9). Catalysed by thioredoxin reductase (NADPH): trxB (E1B03_09590).
- Methylselenic acid => Methaneselenol. 2 NADPH + 2 H+ + Methylselenic acid <=> 2 NADP+ + 2 H2O + Methaneselenol (R09372, EC 1.8.1.9). Catalysed by thioredoxin reductase (NADPH): trxB.
